Pectin degradation in Devosia soli

Class: Glycan metabolism. Proteins placed by automatic annotation (unreviewed entries).

Sub-pathway: 2-dehydro-3-deoxy-D-gluconate from pectin
Step 4 of 5: 5-dehydro-4-deoxy-D-glucuronate isomerase (EC 5.3.1.17). Genes: kduI (VW35_07600, A0A0F5LD02)
  5-dehydro-4-deoxy-D-glucuronate = 3-deoxy-D-glycero-2,5-hexodiulosonate [RHEA:23896]
